Aminoacyl-tRNA synthetases in Candidatus Koribacter versatilis Ellin345

Genome GCF_000014005.1 (Acidobacteriota); 23 of 26 orthologous groups present.

- AlaS, Alanyl-tRNA synthetase (COG0013; EC 6.1.1.7): ACID345_RS20665 (WP_011524782.1, 1098 aa), ACID345_RS20940 (WP_011524832.1, 403 aa)
  tRNA(Ala) + L-alanine + ATP = L-alanyl-tRNA(Ala) + AMP + diphosphate
- AsnS, Aspartyl/asparaginyl-tRNA synthetase (COG0017; EC 6.1.1.22): ACID345_RS23905 (WP_011525394.1, 442 aa)
  tRNA(Asn) + L-asparagine + ATP = L-asparaginyl-tRNA(Asn) + AMP + diphosphate + H(+)
- ArgS, Arginyl-tRNA synthetase (COG0018; EC 6.1.1.19): ACID345_RS10450 (WP_011522834.1, 647 aa)
  tRNA(Arg) + L-arginine + ATP = L-arginyl-tRNA(Arg) + AMP + diphosphate
- AspS, Aspartyl-tRNA synthetase (COG0173; EC 6.1.1.12): ACID345_RS06190 (WP_011522009.1, 601 aa)
  tRNA(Asp) + L-aspartate + ATP = L-aspartyl-tRNA(Asp) + AMP + diphosphate
- CysS, Cysteinyl-tRNA synthetase (COG0215; EC 6.1.1.16): ACID345_RS20705 (WP_011524791.1, 495 aa)
  tRNA(Cys) + L-cysteine + ATP = L-cysteinyl-tRNA(Cys) + AMP + diphosphate
- GatA, Asp-tRNAAsn/Glu-tRNAGln amidotransferase A subunit or related amidase (COG0154; EC 6.3.5.7): ACID345_RS02540 (WP_011521308.1, 480 aa), ACID345_RS05230 (WP_011521824.1, 610 aa), ACID345_RS07685 (WP_011522297.1, 432 aa), ACID345_RS08645 (WP_011522488.1, 466 aa), ACID345_RS11825 (WP_011523096.1, 536 aa), ACID345_RS14715 (WP_011523656.1, 596 aa)
  L-glutamyl-tRNA(Gln) + L-glutamine + ATP + H2O = L-glutaminyl-tRNA(Gln) + L-glutamate + ADP + phosphate + H(+)
- GatB, Asp-tRNAAsn/Glu-tRNAGln amidotransferase B subunit (COG0064): ACID345_RS24555 (WP_011525511.1, 491 aa)
- GatC, Asp-tRNAAsn/Glu-tRNAGln amidotransferase C subunit (COG0721): ACID345_RS02530 (WP_011521306.1, 108 aa)
- GlyS, Glycyl-tRNA synthetase beta subunit (COG0751; EC 6.1.1.14): ACID345_RS06145 (WP_011522000.1, 729 aa)
  tRNA(Gly) + glycine + ATP = glycyl-tRNA(Gly) + AMP + diphosphate
- GlyQ, Glycyl-tRNA synthetase alpha subunit (COG0752; EC 6.1.1.14): ACID345_RS06140 (WP_011521999.1, 333 aa)
  tRNA(Gly) + glycine + ATP = glycyl-tRNA(Gly) + AMP + diphosphate
- HisS, Histidyl-tRNA synthetase (COG0124; EC 6.1.1.21): ACID345_RS06195 (WP_011522010.1, 441 aa)
  tRNA(His) + L-histidine + ATP = L-histidyl-tRNA(His) + AMP + diphosphate + H(+)
- IleS, Isoleucyl-tRNA synthetase (COG0060; EC 6.1.1.5): ACID345_RS09530 (WP_011522664.1, 936 aa)
  tRNA(Ile) + L-isoleucine + ATP = L-isoleucyl-tRNA(Ile) + AMP + diphosphate
- LeuS, Leucyl-tRNA synthetase (COG0495; EC 6.1.1.4): ACID345_RS06835 (WP_187148957.1, 850 aa)
  tRNA(Leu) + L-leucine + ATP = L-leucyl-tRNA(Leu) + AMP + diphosphate
- LysU, Lysyl-tRNA synthetase (class II) (COG1190; EC 6.1.1.6): ACID345_RS06615 (WP_011522090.1, 508 aa)
  tRNA(Lys) + L-lysine + ATP = L-lysyl-tRNA(Lys) + AMP + diphosphate
- MetG, Methionyl-tRNA synthetase (COG0143; EC 6.1.1.10): ACID345_RS10440 (WP_011522832.1, 671 aa)
  tRNA(Met) + L-methionine + ATP = L-methionyl-tRNA(Met) + AMP + diphosphate
- PheS, Phenylalanyl-tRNA synthetase alpha subunit (COG0016; EC 6.1.1.20): ACID345_RS03675 (WP_011521523.1, 369 aa)
  tRNA(Phe) + L-phenylalanine + ATP = L-phenylalanyl-tRNA(Phe) + AMP + diphosphate + H(+)
- PheT, Phenylalanyl-tRNA synthetase beta subunit (COG0072; EC 6.1.1.20): ACID345_RS03685 (WP_011521525.1, 671 aa)
  tRNA(Phe) + L-phenylalanine + ATP = L-phenylalanyl-tRNA(Phe) + AMP + diphosphate + H(+)
- ProS, Prolyl-tRNA synthetase (COG0442; EC 6.1.1.15): ACID345_RS05455 (WP_011521868.1, 587 aa)
  tRNA(Pro) + L-proline + ATP = L-prolyl-tRNA(Pro) + AMP + diphosphate
- SerS, Seryl-tRNA synthetase (COG0172; EC 6.1.1.11): ACID345_RS01985 (WP_041855347.1, 430 aa)
  (1) tRNA(Ser) + L-serine + ATP = L-seryl-tRNA(Ser) + AMP + diphosphate + H(+). (2) tRNA(Sec) + L-serine + ATP = L-seryl-tRNA(Sec) + AMP + diphosphate + H(+)
- TrpS, Tryptophanyl-tRNA synthetase (COG0180; EC 6.1.1.2): ACID345_RS19990 (WP_148210194.1, 356 aa)
  tRNA(Trp) + L-tryptophan + ATP = L-tryptophyl-tRNA(Trp) + AMP + diphosphate + H(+)
- TyrS, Tyrosyl-tRNA synthetase (COG0162; EC 6.1.1.1): ACID345_RS15825 (WP_011523871.1, 413 aa)
  tRNA(Tyr) + L-tyrosine + ATP = L-tyrosyl-tRNA(Tyr) + AMP + diphosphate + H(+)
- ThrS, Threonyl-tRNA synthetase (COG0441; EC 6.1.1.3): ACID345_RS24655 (WP_011525531.1, 659 aa)
  tRNA(Thr) + L-threonine + ATP = L-threonyl-tRNA(Thr) + AMP + diphosphate + H(+)
- ValS, Valyl-tRNA synthetase (COG0525; EC 6.1.1.9): ACID345_RS00680 (WP_011520939.1, 929 aa)
  tRNA(Val) + L-valine + ATP = L-valyl-tRNA(Val) + AMP + diphosphate
Not found in this genome: GRS1 (COG0423), LysS (COG1384), SepRS (COG2024)
